G0 and Early G1

Organism: Caenorhabditis elegans
Source: Reactome R-CEL-1538133

Inferred computationally, by protein orthology, from the curated human pathway; names of forms and residue numbers follow that pathway's proteins.

PMID: 18489754, 20359370, 15838516

Parent pathway: Mitotic G1 phase and G1/S transition

Steps, following the curated links (steps without a link are placed after those that make their inputs):

(1) Phosphorylation of LIN52 component of MuvB by DYRK1A
Inputs: ATP + MuvB complex
Outputs: ADP + p-MuvB complex
Compartment: nucleoplasm
Enzyme or catalyst: DYRK1A (mbk-1), protein serine/threonine kinase activity (EC 2.7.11.-)
Where:
  MuvB complex = complex of lin-52, lin-9, Homologues of RBBP4, LIN54 (lin-54), lin-37
  Homologues of RBBP4 = any of lin-53, rba-1
  p-MuvB complex = complex of lin-9, Homologues of RBBP4, LIN54 (lin-54), phospho-lin-52, lin-37
  phospho-lin-52: with O-phospho-L-serine at 28
PMID: 21498570
Leads to: step 2

(2) p130 (RBL2) associates with MuvB to form DREAM complex
Inputs: RBL2:E2F4,E2F5:TFDP1,TFDP2 + p-MuvB complex
Outputs: DREAM complex
Compartment: nucleoplasm
Where:
  RBL2:E2F4,E2F5:TFDP1,TFDP2 = complex of E2F4/5, lin-35(1-1139), dpl-1
  E2F4/5 = any of efl-1, Homologues of E2F5
  Homologues of E2F5 = any of efl-2, efl-1
  DREAM complex = complex of RBL2:E2F4,E2F5:TFDP1,TFDP2, p-MuvB complex
PMID: 17531812, 21498570

(3) Recruitment of HDAC1 by p130 (RBL2)
Inputs: RBL2:E2F4,E2F5:TFDP1,TFDP2 + HDAC1 (hda-3)
Outputs: HDAC1:RBL2:E2F4,E2F5:TFDP1,TFDP2
Compartment: nucleoplasm
Where:
  HDAC1:RBL2:E2F4,E2F5:TFDP1,TFDP2 = complex of RBL2:E2F4,E2F5:TFDP1,TFDP2, HDAC1 (hda-3)
PMID: 9724731

(4) Recruitment of HDAC1 by p107 (RBL1)
Inputs: RBL1:E2F4:TFDP1,TFDP2 + HDAC1 (hda-3)
Outputs: HDAC1:RBL1:E2F4:TFDP1,TFDP2
Compartment: nucleoplasm
Where:
  RBL1:E2F4:TFDP1,TFDP2 = complex of lin-35(1-1068), efl-1, dpl-1
  HDAC1:RBL1:E2F4:TFDP1,TFDP2 = complex of RBL1:E2F4:TFDP1,TFDP2, HDAC1 (hda-3)
PMID: 9724731

(5) p107 (RBL1) in complex with E2F4:DP1/2 binds to cyclin E/A:CDK2
Inputs: Cyclin E/A:CDK2 + RBL1:E2F4:TFDP1,TFDP2
Outputs: RBL1:E2F4:DP1/2:Cyclin E/A:CDK2
Compartment: nucleoplasm
Where:
  Cyclin E/A:CDK2 = complex of CDK2 (cdk-2), Cyclin E/A
  Cyclin E/A = any of CCNA, Cyclin E
  CCNA = any of Homologues of CCNA1, cya-1
  Homologues of CCNA1 = any of CCNA1 (T24A6.1), CCNA1 (T12C9.7), cya-1, CCNA1 (T07F10.5)
  Cyclin E = any of cye-1
  RBL1:E2F4:DP1/2:Cyclin E/A:CDK2 = complex of Cyclin E/A:CDK2, RBL1:E2F4:TFDP1,TFDP2
PMID: 9199292

(6) p130 (RBL2) in complex with E2F4/5:DP1/2 binds to cyclin E/A:CDK2
Inputs: Cyclin E/A:CDK2 + RBL2:E2F4,E2F5:TFDP1,TFDP2
Outputs: RBL2:E2F4/5:DP1/2:Cyclin E/A:CDK2
Compartment: nucleoplasm
Where:
  RBL2:E2F4/5:DP1/2:Cyclin E/A:CDK2 = complex of Cyclin E/A:CDK2, RBL2:E2F4,E2F5:TFDP1,TFDP2
PMID: 9199292

(7) p107 (RBL1) binds CyclinE/A:CDK2
Inputs: Cyclin E/A:CDK2 + lin-35(1-1068)
Outputs: RBL1:Cyclin E/A:CDK2
Compartment: nucleoplasm
Where:
  RBL1:Cyclin E/A:CDK2 = complex of Cyclin E/A:CDK2, lin-35(1-1068)
PMID: 9199292

(8) p130 (RBL2) binds Cyclin E/A:CDK2
Inputs: Cyclin E/A:CDK2 + lin-35(1-1139)
Outputs: RBL2:Cyclin E/A:CDK2
Compartment: nucleoplasm
Where:
  RBL2:Cyclin E/A:CDK2 = complex of Cyclin E/A:CDK2, lin-35(1-1139)
PMID: 9199292

Genes (18): T07F10.5, T12C9.7, T24A6.1, cdk-2, cya-1, cye-1, dpl-1, efl-1, efl-2, hda-3, lin-35, lin-37, lin-52, lin-53, lin-54, lin-9, mbk-1, rba-1